Purine salvage in Clavibacter michiganensis sub sepedonicus ATCC 33113

Genome GCF_000069225.1 (Actinomycetota); 3 of 5 orthologous groups present.

- XapA, Purine nucleoside phosphorylase (COG0005; EC 2.4.2.1): CMS_RS03035 (WP_012298043.1, 275 aa), CMS_RS12310 (WP_049791940.1, 312 aa)
  (1) a purine D-ribonucleoside + phosphate = a purine nucleobase + alpha-D-ribose 1-phosphate. (2) a purine 2'-deoxy-D-ribonucleoside + phosphate = a purine nucleobase + 2-deoxy-alpha-D-ribose 1-phosphate
- Apt, Adenine/guanine phosphoribosyltransferases (COG0503; EC 2.4.2.7): CMS_RS05820 (WP_012298573.1, 191 aa), CMS_RS11245 (WP_012299566.1, 180 aa), CMS_RS11815 (WP_012299669.1, 179 aa)
  AMP + diphosphate = 5-phospho-alpha-D-ribose 1-diphosphate + adenine
- HptA, Hypoxanthine-guanine phosphoribosyltransferase (COG0634; EC 2.4.2.8): CMS_RS00505 (WP_012297582.1, 183 aa)
  IMP + diphosphate = hypoxanthine + 5-phospho-alpha-D-ribose 1-diphosphate
Not found in this genome: DeoD (COG0813), Hpt1 (COG2236)
